A KEGG organism pathway
Organism: Neoarius graeffei (lesser salmon catfish) (Eukaryotes > Animals > Fishes > Siluriformes)
The steps and any description are KEGG's general ones. This genome's genes are matched to them by orthology.

## Genes
eif2s1b (132883819): translation initiation factor 2 subunit 1 [K03237]
eif2s2 (132892924): translation initiation factor 2 subunit 2 [K03238]
eif2b1 (132872181): translation initiation factor eIF-2B subunit alpha [K03239]
eif2b5 (132883651): translation initiation factor eIF-2B subunit epsilon [K03240]
eif2b3 (132892844): translation initiation factor eIF-2B subunit gamma [K03241]
eif2s3 (132867208): translation initiation factor 2 subunit 3 [K03242]
eif2b4 (132883726): translation initiation factor eIF-2B subunit delta [K03680]
eif2b2 (132876977): translation initiation factor eIF-2B subunit beta [K03754]
hspa9 (132890597): molecular chaperone DnaK [K04043]
hspd1 (132891682): (RefSeq) 60 kDa heat shock protein, mitochondrial [K04077; EC 5.6.1.7]
hsp90ab1 (132883827): molecular chaperone HtpG [K04079]
hsp90aa1.1 (132883849): molecular chaperone HtpG [K04079]
hsp90aa1.2 (132883850): molecular chaperone HtpG [K04079]
atf4a (132884851): cyclic AMP-dependent transcription factor ATF-4 [K04374]
132872084: tumor necrosis factor receptor superfamily member 10A/B [K04722]
ppp1caa (132868939): (RefSeq) protein phosphatase 1, catalytic subunit, alpha isozyme a [K06269; EC 3.1.3.16]
132875667: serine/threonine-protein phosphatase PP1-gamma catalytic subunit A isoform X1 [K06269; EC 3.1.3.16]
132883422: serine/threonine-protein phosphatase PP1-beta catalytic subunit [K06269; EC 3.1.3.16]
ppp1cb (132894051): (RefSeq) serine/threonine-protein phosphatase PP1-beta catalytic subunit [K06269; EC 3.1.3.16]
ppp1cab (132898021): (RefSeq) protein phosphatase 1, catalytic subunit, alpha isozyme b [K06269; EC 3.1.3.16]
mtor (132892951): (RefSeq) serine/threonine-protein kinase mTOR [K07203; EC 2.7.11.1]
rptor (132884722): regulatory associated protein of mTOR [K07204]
chac1 (132882692): (RefSeq) glutathione-specific gamma-glutamylcyclotransferase 1 isoform X1 [K07232; EC 4.3.2.7]
chac2 (132897777): (RefSeq) putative glutathione-specific gamma-glutamylcyclotransferase 2 isoform X1 [K07232; EC 4.3.2.7]
mlst8 (132898234): target of rapamycin complex subunit LST8 [K08266]
132888675: DNA-damage-inducible transcript 4 [K08270]
ddit4 (132898512): DNA-damage-inducible transcript 4 [K08270]
gabarapa (132875752): GABA(A) receptor-associated protein [K08341]
zgc:92606 (132886679): GABA(A) receptor-associated protein [K08341]
gabarapl2 (132891052): GABA(A) receptor-associated protein [K08341]
gabarapb (132895187): GABA(A) receptor-associated protein [K08341]
lonp1 (132899424): (RefSeq) lon protease homolog, mitochondrial [K08675; EC 3.4.21.53]
eif2ak3 (132889336): (RefSeq) eukaryotic translation initiation factor 2-alpha kinase 3 isoform X1 [K08860; EC 2.7.11.1]
hspa5 (132875378): (RefSeq) endoplasmic reticulum chaperone BiP [K09490; EC 5.6.1.10]
pmaip1 (132873786): phorbol-12-myristate-13-acetate-induced protein 1 [K10131]
telo2 (132887209): telomere length regulation protein [K11137]
akt1s1 (132868934): proline-rich AKT1 substrate 1 [K16184]
eif2ak1 (132898250): (RefSeq) eukaryotic translation initiation factor 2-alpha kinase 1 [K16194; EC 2.7.11.1]
eif2ak2 (132889104): (RefSeq) interferon-induced, double-stranded RNA-activated protein kinase isoform X1 [K16195; EC 2.7.11.1]
eif2ak4 (132894297): (RefSeq) eIF-2-alpha kinase GCN2 isoform X1 [K16196; EC 2.7.11.1]
ppp1r15b (132874677): protein phosphatase 1 regulatory subunit 15B [K17558]
ppp1r15b (132888315): protein phosphatase 1 regulatory subunit 15B [K17558]
trib3 (132874538): tribbles homolog 3 [K19518]
grb10a (132870880): growth factor receptor-bound protein 10 [K20064]
grb10b (132886491): growth factor receptor-bound protein 10 [K20064]
deptor (132886726): DEP domain-containing mTOR-interacting protein [K20402]
tti1 (132896708): TELO2-interacting protein 1 [K20403]
132886328: fibroblast growth factor 21 [K22429]
chchd2 (132871147): coiled-coil-helix-coiled-coil-helix domain-containing protein 2 [K22758]
chchd10 (132894881): coiled-coil-helix-coiled-coil-helix domain-containing protein 10 [K22759]
oma1 (132883673): metalloendopeptidase OMA1, mitochondrial [K23010; EC 3.4.24.-]

This pathway is Integrated stress response (ISR) signaling pathway - Neoarius graeffei (lesser salmon catfish).
KEGG pathway ngra04156
Class: Cellular Processes > Cell growth and death
